Lipid metabolism > fatty acid metabolism > fatty acid degradation
Physcomitrium patens, MapMan bin assignment (MapMan store resource 542)

Identifier: 5.1.9
Parent bin: Lipid metabolism > fatty acid metabolism
Child terms with annotated genes: Lipid metabolism > fatty acid metabolism > fatty acid degradation > peroxisomal long-chain acyl-CoA synthetase (LACS6/7) (4); Lipid metabolism > fatty acid metabolism > fatty acid degradation > core beta-oxidation (11); Lipid metabolism > fatty acid metabolism > fatty acid degradation > alternative beta-oxidation (3); Lipid metabolism > fatty acid metabolism > fatty acid degradation > alpha-oxidation (1); Lipid metabolism > fatty acid metabolism > fatty acid degradation > auxiliary degradation activities (5); Lipid metabolism > fatty acid metabolism > fatty acid degradation > glyoxylate cycle (12)

Lipid metabolism > fatty acid metabolism > fatty acid degradation > peroxisomal long-chain acyl-CoA synthetase (LACS6/7) (4):
pp3c18_21060v3.1 pp3c18_21068v3.1 pp3c21_2490v3.1 pp3c22_7980v3.1

Lipid metabolism > fatty acid metabolism > fatty acid degradation > core beta-oxidation (11):
- pp3c10_19260v3.1
- pp3c10_910v3.1
- pp3c13_22370v3.1
- pp3c1_580v3.1
- pp3c26_540v3.1
- pp3c2_20510v3.1
- pp3c3_31720v3.1
- pp3c3_8340v3.1
- pp3c5_8300v3.1
- pp3c6_21500v3.1
- pp3c7_12670v3.1

Lipid metabolism > fatty acid metabolism > fatty acid degradation > alternative beta-oxidation (3):
pp3c18_21710v3.1 pp3c22_4180v3.1 pp3c4_24330v3.1

Lipid metabolism > fatty acid metabolism > fatty acid degradation > alpha-oxidation (1):
pp3c26_4220v3.1

Lipid metabolism > fatty acid metabolism > fatty acid degradation > auxiliary degradation activities (5):
- pp3c20_21940v3.1
- pp3c15_6310v3.1
- pp3c23_13630v3.1
- pp3c16_3210v3.1
- pp3c5_25300v3.1

Lipid metabolism > fatty acid metabolism > fatty acid degradation > glyoxylate cycle (12):
pp3c1_7380v3.1, pp3c23_9030v3.1, pp3c15_25170v3.1, pp3c20_22510v3.1, pp3c15_25560v3.1, pp3c1_670v3.1, pp3c11_3740v3.1, pp3c12_7740v3.1, pp3c7_2470v3.1, pp3c9_6840v3.1, pp3c9_25990v3.1, pp3c7_2440v3.1
